UMP biosynthesis via salvage pathway in Devosia soli

Class: Pyrimidine metabolism. Proteins placed by automatic annotation (unreviewed entries).

Sub-pathway: UMP from uracil
Step 1 of 1: uracil phosphoribosyltransferase (EC 2.4.2.9). Genes: upp (VW35_18430, A0A0F5L2Y1)
  UMP + diphosphate = 5-phospho-alpha-D-ribose 1-diphosphate + uracil [RHEA:13017]
